ethylene glycol degradation

Organism: Escherichia coli Nissle 1917
Source: ECOL316435-WGSCyc 22.0 (computationally predicted pathway/genome database)

Identifier: PWY0-1280
Pathway class: Alcohols Degradation
Part of: superpathway of glycol metabolism and degradation
Linked pathways: glycolate -> glycolate and glyoxylate degradation I
Evidence: computational

Reactions in order:
1. ethylene glycol + NAD+ => glycolaldehyde + NADH + H+ (EC 1.1.1.77; GLYCOLALDREDUCT-RXN)
   enzyme: Lactaldehyde reductase, encoded by GNBM-2863
2. glycolaldehyde + H2O + NAD+ => glycolate + NADH + 2 H+ (EC 1.2.1.21; GLYCOLALD-DEHYDROG-RXN)
   enzyme: Aldehyde dehydrogenase A, encoded by GNBM-4248

Genes (2): GNBM-2863, GNBM-4248
